One subsystem of EMBL GEMs Sphingobacterium wenxiniae DSM 22789, a genome-scale metabolic model of Sphingobacterium wenxiniae DSM 22789: 4 reactions and 3 genes.
The model file names no subsystems; reactions are grouped by the subsystem or pathway that their identifiers have in BiGG, VMH, KEGG or MetaCyc, so a group may be only a fragment of its pathway.

reaction | equation | compartment | EC | gene rule | PMID
4 amino 5 hydroxymethyl 2 methylpyrimidine synthetase | 5-amino-1-(5-phospho-D-ribosyl)imidazole + H2O => 4-Amino-5-hydroxymethyl-2-methylpyrimidine + Glycolaldehyde + 0.5 O2 + Phosphate | cytosol | - | WP_093363626.1 | -
Uroporphyrinogen methyltransferase | 2 S-Adenosyl-L-methionine + Uroporphyrinogen III => 2 S-Adenosyl-L-homocysteine + 2 H+ + Dihydrosirohydrochlorin | cytosol | 2.1.1.107 | WP_093363940.1 | -
Sirohydrochlorin dehydrogenase  NAD | NAD+ + Dihydrosirohydrochlorin => H+ + NADH + Sirohydrochlorin | cytosol | 1.3.1.76 | WP_093363939.1 | -
Sirohydrochlorin ferrochetalase | Fe2+ + Sirohydrochlorin => 2 H+ + Siroheme | cytosol | 4.99.1.4 | - | -

Subsystem: Coenzymes and prosthetic groups